acyl-ACP thioesterase pathway

Organism: Streptococcus pneumoniae D39
Source: SPNE373153Cyc 17.0 (computationally predicted pathway/genome database)

Reaction steps:
1. an acyl-[acyl-carrier protein] + H2O => a fatty acid + a holo-[acyl-carrier protein] (EC 3.1.2.14; RXN-7902)
   enzyme: acyl-ACP thioesterase, encoded by SPD_1239; located in cytoplasm

Genes (1): SPD_1239

Identifier: PWY-5142
Pathway class: Fatty Acids and Lipids Biosynthesis
Evidence: computational
